L-tyrosine biosynthesis in Streptohalobacillus salinus

Class: Amino-acid biosynthesis. Proteins placed by automatic annotation (unreviewed entries).

Sub-pathway: (4-hydroxyphenyl)pyruvate from prephenate (NAD(+) route)
Step 1 of 1: prephenate dehydrogenase (EC 1.3.1.12). Genes: DES38_104163 (A0A2V3WC49)
  prephenate + NAD(+) = 3-(4-hydroxyphenyl)pyruvate + CO2 + NADH [RHEA:13869]
